Organism: Anaerobranca gottschalkii DSM 13577. Proteins placed by automatic annotation (unreviewed entries).

Sub-pathway: malonyl-CoA from acetyl-CoA
Step 1 of 1: biotin carboxylase (EC 6.3.4.14). Genes: SAMN03080614_100617 (A0A1H9Z1Y1)
  N(6)-biotinyl-L-lysyl-[protein] + hydrogencarbonate + ATP = N(6)-carboxybiotinyl-L-lysyl-[protein] + ADP + phosphate + H(+) [RHEA:13501]
Step 1 of 1: acetyl-CoA carboxytransferase (EC 2.1.3.15). Genes: accD (SAMN03080614_100618, A0A1H9Z1Y7), accA (SAMN03080614_100619, A0A1H9Z1Z6)
  N(6)-carboxybiotinyl-L-lysyl-[protein] + acetyl-CoA = N(6)-biotinyl-L-lysyl-[protein] + malonyl-CoA [RHEA:54728]

Pathway: malonyl-CoA biosynthesis (lipid metabolism) in Anaerobranca gottschalkii DSM 13577.
